Protein lipoylation via exogenous pathway in Pantoea latae

Class: Protein modification. Proteins placed by automatic annotation (unreviewed entries).

Sub-pathway: protein N(6)-(lipoyl)lysine from lipoate
Step 1 of 2: lipoate--protein ligase (EC 6.3.1.20). Genes: lplA (B2J69_00725, A0A1V9DQK0)
  L-lysyl-[lipoyl-carrier protein] + (R)-lipoate + ATP = N(6)-[(R)-lipoyl]-L-lysyl-[lipoyl-carrier protein] + AMP + diphosphate + H(+) [RHEA:49288]
